# Oxidative phosphorylation - Micrococcus terreus
KEGG pathway mteu00190
Organism: Micrococcus terreus (Prokaryotes > Bacteria > Actinomycetota > Micrococcus)
Genes are placed on KEGG's reference pathway by orthology. The organism may not use every step.
Class: Metabolism > Energy metabolism

## Reactions
* Succinate + Quinone => Fumarate + Hydroquinone. Quinone + Succinate <=> Hydroquinone + Fumarate (R02164, EC 1.3.5.1). Catalysed by succinate dehydrogenase flavoprotein subunit: sdhA (R3I42_00140); succinate dehydrogenase iron-sulfur subunit: R3I42_00135; succinate dehydrogenase cytochrome b subunit: sdhC (R3I42_00150); succinate dehydrogenase membrane anchor subunit: R3I42_00145.

## Other genes on the map
* R3I42_00230: FAD-dependent oxidoreductase [K03885; EC 1.6.5.9]
* R3I42_04200: Rieske (2Fe-2S) protein [K03890; EC 7.1.1.8]
* R3I42_04205: cytochrome bc complex cytochrome b subunit [K03891; EC 7.1.1.8]
* R3I42_04195: cytochrome c [K03889; EC 7.1.1.8]
* R3I42_03700: heme o synthase [K02257; EC 2.5.1.141]
* R3I42_04190: heme-copper oxidase subunit III [K02276; EC 7.1.1.9]
* ctaD (R3I42_04220): cytochrome c oxidase subunit I [K02274; EC 7.1.1.9]
* coxB (R3I42_04225): cytochrome c oxidase subunit II [K02275; EC 7.1.1.9]
* R3I42_03705: COX15/CtaA family protein [K02259; EC 1.17.99.9]
* R3I42_04880: cytochrome ubiquinol oxidase subunit I [K00425; EC 7.1.1.7]
* cydB (R3I42_04875): cytochrome d ubiquinol oxidase subunit II [K00426; EC 7.1.1.7]
* atpA (R3I42_01960): F0F1 ATP synthase subunit alpha [K02111; EC 7.1.2.2, 7.2.2.1]
* atpD (R3I42_01970): F0F1 ATP synthase subunit beta [K02112; EC 7.1.2.2, 7.2.2.1]
* R3I42_01965: F0F1 ATP synthase subunit gamma [K02115]
* R3I42_01955: F0F1 ATP synthase subunit delta [K02113]
* R3I42_01975: F0F1 ATP synthase subunit epsilon [K02114]
* atpB (R3I42_01940): F0F1 ATP synthase subunit A [K02108]
* R3I42_01950: F0F1 ATP synthase subunit B [K02109]
* R3I42_01945: ATP synthase F0 subunit C [K02110]
* R3I42_11495: inorganic diphosphatase [K01507; EC 3.6.1.1]
* ppk2 (R3I42_02560): polyphosphate kinase 2 [K22468; EC 2.7.4.34]
* ppk2 (R3I42_07270): polyphosphate kinase 2 [K22468; EC 2.7.4.34]

## Modules complete in this genome
* Succinate dehydrogenase, prokaryotes (M00149)
* Cytochrome bc1 complex respiratory unit (M00151)
* Cytochrome c oxidase, prokaryotes (M00155)
* F-type ATPase, prokaryotes and chloroplasts (M00157)
